Organism: Streptomonospora litoralis M2, genome GCF_004323735.1 (Actinomycetota); 1 of 9 orthologous groups of one pathway present.

- LpxP, Palmitoleoyl-ACP: Kdo2-lipid-IV acyltransferase (COG1560; EC 2.3.1.242): EKD16_RS16380 (WP_131099184.1, 337 aa)
  (9Z)-hexadecenoyl-[ACP] + alpha-Kdo-(2->4)-alpha-Kdo-(2->6)-lipid IVA (E. coli) = (9Z)-hexadecenoyl-(Kdo)2-lipid IVA (E. coli) + holo-[ACP]
Not found in this genome: LpxA (COG1043), LpxC (COG0774), LpxD (COG1044), LpxB (COG0763), LpxK (COG1663), KdsA (COG2877), KdsB (COG1212), KdtA (COG1519)

Pathway or system: Lipid A biosynthesis.
